Pathway: Nitrogen metabolism - Virgibacillus halodenitrificans
KEGG pathway vhl00910
Organism: Virgibacillus halodenitrificans (Prokaryotes > Bacteria > Bacilli > Virgibacillus)
Projected from a reference pathway through KEGG orthologs, so not all of it need apply to this organism.
Class: Metabolism > Energy metabolism

## Denitrification, nitrate => nitrogen (module M00529, partly present)
1. Nitrate <=> Nitrite. Nitrite + Acceptor + H2O <=> Nitrate + Reduced acceptor (R00798, EC 1.7.99.-). Catalysed by nitrate reductase / nitrite oxidoreductase, alpha subunit: BME96_10090; nitrate reductase / nitrite oxidoreductase, beta subunit: BME96_10095; assimilatory nitrate reductase catalytic subunit: BME96_01370; nitrate reductase gamma subunit: BME96_10105.
2. Nitrite => Nitric oxide. Nitric oxide + H2O + Ferricytochrome c <=> Nitrite + Ferrocytochrome c + H+ (R00783, EC 1.7.2.1). Catalysed by nitrite reductase (NO-forming): BME96_13370. Alternatively: Nitric oxide + H2O + Oxidized azurin <=> Nitrite + Reduced azurin + H+ (R00785, EC 1.7.2.1). Catalysed by nitrite reductase (NO-forming): BME96_13370.
3. Nitric oxide => Nitrous oxide. Reaction R00294. No gene is listed for this step.
4. Nitrous oxide => Nitrogen. Reaction R02804. No gene is listed for this step.

## Further reactions
Nitrate => Nitrite. Nitrate + Hydroquinone <=> Nitrite + Quinone + H2O (R09497, EC 1.7.5.1). Catalysed by nitrate reductase / nitrite oxidoreductase, alpha subunit: BME96_10090; nitrate reductase / nitrite oxidoreductase, beta subunit: BME96_10095; nitrate reductase gamma subunit: BME96_10105.
Ammonia => L-Glutamine. ATP + L-Glutamate + Ammonia <=> ADP + Orthophosphate + L-Glutamine (R00253, EC 6.3.1.2). Catalysed by glutamine synthetase: BME96_10305, BME96_15755.
L-Glutamate <=> Ammonia. L-Glutamate + NAD+ + H2O <=> 2-Oxoglutarate + Ammonia + NADH + H+ (R00243, EC 1.4.1.2, 1.4.1.3). Catalysed by glutamate dehydrogenase: BME96_09610; glutamate dehydrogenase (NAD(P)+): BME96_11745.
L-Glutamate <=> Ammonia. L-Glutamate + NADP+ + H2O <=> 2-Oxoglutarate + Ammonia + NADPH + H+ (R00248, EC 1.4.1.13, 1.4.1.3, 1.4.1.4). Catalysed by glutamate dehydrogenase (NAD(P)+): BME96_11745; glutamate dehydrogenase (NADP+): BME96_17485; glutamate synthase (NADPH) large chain: BME96_15765; glutamate synthase (NADPH) small chain: BME96_15760.
L-Glutamine => L-Glutamate. 2 L-Glutamate + NADP+ <=> L-Glutamine + 2-Oxoglutarate + NADPH + H+ (R00114, EC 1.4.1.13). Catalysed by glutamate synthase (NADPH) large chain: BME96_15765; glutamate synthase (NADPH) small chain: BME96_15760.
CO2 => HCO3-. HCO3- + H+ <=> CO2 + H2O (R10092, EC 4.2.1.1). Catalysed by carbonic anhydrase: BME96_04070.
2-Nitropropane => Nitrite. Ethylnitronate + Oxygen + Reduced FMN <=> Acetaldehyde + Nitrite + FMN + H2O (R00025, EC 1.13.12.16). Catalysed by nitronate monooxygenase: BME96_17340.

## Other genes on the map
BME96_01400: nitrate/nitrite transporter [K02575]
